A KEGG organism pathway
Organism: Anopheles funestus (African malaria mosquito) (Eukaryotes > Animals > Insects > Diptera)
Projected from a reference pathway through KEGG orthologs, so not all of it need apply to this organism.

[Reactions]
  Retinoate => all-trans-Retinoyl-beta-glucuronide. Retinoate + UDP-glucuronate <=> all-trans-Retinoyl-beta-glucuronide + UDP (R02902, EC 2.4.1.17). Catalysed by glucuronosyltransferase: 125762066, 125762508, 125762827, 125762828, 125764321, 125764497, 125766238, 125766255, 125768060, 125769146, 125769247, 125769249, 125771154, 125771230, 125771231, 125771232, 125771308, 125771881.
  11-cis-Retinol => 11-cis-Retinyl palmitate. Palmitoyl-CoA + 11-cis-Retinol <=> CoA + 11-cis-Retinyl palmitate (R08381, EC 2.3.1.76). Catalysed by diacylglycerol O-acyltransferase 1: mdy (125763466).
  9-cis-Retinol <=> 9-cis-Retinal. 9-cis-Retinol + NADP+ <=> 9-cis-Retinal + NADPH + H+ (R08383, EC 1.1.1.-). Catalysed by dehydrogenase/reductase SDR family member 4: Dhrs4 (125767825); retinol dehydrogenase 12: 125768215, 125768240, 125771702.
  Retinol <=> Retinal. Retinol + NAD+ <=> Retinal + NADH + H+ (R02124, EC 1.1.1.1, 1.1.1.105). Catalysed by S-(hydroxymethyl)glutathione dehydrogenase / alcohol dehydrogenase: Fdh (125769651); all-trans-retinol dehydrogenase (NAD+): 125762115, 125766169.
  Retinol => Retinyl ester. Acyl-CoA + Retinol <=> CoA + Retinyl ester (R02366, EC 2.3.1.76). Catalysed by diacylglycerol O-acyltransferase 1: mdy.
  Retinol <=> Retinyl palmitate. Palmitoyl-CoA + Retinol <=> CoA + Retinyl palmitate (R02367, EC 2.3.1.76). Catalysed by diacylglycerol O-acyltransferase 1: mdy.
  Retinol <=> Retinal. Retinol + NADP+ <=> Retinal + NADPH + H+ (R08379, EC 1.1.1.300). Catalysed by dehydrogenase/reductase SDR family member 4: Dhrs4; retinol dehydrogenase 12: 125768215, 125768240, 125771702.

This pathway is Retinol metabolism - Anopheles funestus (African malaria mosquito).
KEGG pathway afun00830
Class: Metabolism > Metabolism of cofactors and vitamins
